L-cysteine biosynthesis in Adineta steineri

Class: Amino-acid biosynthesis. Proteins placed by automatic annotation (unreviewed entries).

Sub-pathway: L-cysteine from L-homocysteine and L-serine
Step 1 of 2: cystathionine beta-synthase (EC 4.2.1.22). Genes: QVE165_LOCUS28137 (A0A813RP61), QVE165_LOCUS5607 (A0A813UJR7), QVE165_LOCUS25978 (A0A814WLI4)
  L-homocysteine + L-serine = L,L-cystathionine + H2O [RHEA:10112]

Not placed at a step:
Other members. Genes: QVE165_LOCUS19306 (A0A814MT55), QVE165_LOCUS53653 (A0A815JRT7), QVE165_LOCUS48271 (A0A815Y308), QVE165_LOCUS22218 (A0A818TTB7)
